Pyridoxal 5'-phosphate salvage in Micromonospora endophytica

Class: Cofactor metabolism. Proteins placed by automatic annotation (unreviewed entries).

Sub-pathway: pyridoxal 5'-phosphate from pyridoxine 5'-phosphate
Step 1 of 1: pyridoxal 5'-phosphate synthase (EC 1.4.3.5). Genes: pdxH (C1I93_18525, A0A2W2CYV5)
  pyridoxine 5'-phosphate + O2 = pyridoxal 5'-phosphate + H2O2 [RHEA:15149]
  pyridoxamine 5'-phosphate + O2 + H2O = pyridoxal 5'-phosphate + H2O2 + NH4(+) [RHEA:15817]
